Lipoprotein biosynthesis (diacylglyceryl transfer) in Pseudoalteromonas luteoviolacea DSM 6061

Class: Protein modification. Proteins placed by automatic annotation (unreviewed entries).

Member: phosphatidylglycerol--prolipoprotein diacylglyceryl transferase (EC 2.5.1.145). Genes: lgt (N475_01610, A0A166WIX0)
  L-cysteinyl-[prolipoprotein] + a 1,2-diacyl-sn-glycero-3-phospho-(1'-sn-glycerol) = an S-1,2-diacyl-sn-glyceryl-L-cysteinyl-[prolipoprotein] + sn-glycerol 1-phosphate + H(+) [RHEA:56712]
